MapMan bin: RNA processing > pre-mRNA splicing > U2-type-intron-specific major spliceosome > U2 small nuclear ribonucleoprotein particle (snRNP) > protein factor (U2A)
Species: Saccharum spontaneum
Database: MapMan bin assignment (PLAZA 5.0)
Identifier: 16.2.1.2.1
Parent bin: RNA processing > pre-mRNA splicing > U2-type-intron-specific major spliceosome > U2 small nuclear ribonucleoprotein particle (snRNP)

Genes assigned to this bin (4):
Sspon.01G0032980-2P, Sspon.01G0032980-1P, Sspon.01G0032980-2D, Sspon.01G0032980-1A
